Glycogen biosynthesis in Sander lucioperca

Class: Glycan biosynthesis. Proteins placed by automatic annotation (unreviewed entries).

Member: glycogen(starch) synthase (EC 2.4.1.11). Genes: gys2 (A0A8C9X389), gys1 (A0A8C9XBH4)
  [(1->4)-alpha-D-glucosyl](n) + UDP-alpha-D-glucose = [(1->4)-alpha-D-glucosyl](n+1) + UDP + H(+) [RHEA:18549]
Member: UTP--glucose-1-phosphate uridylyltransferase (EC 2.7.7.9). Genes: ugp2b (A0A8C9XS37), LOC116052162 (A0A8C9Y0H3)
  alpha-D-glucose 1-phosphate + UTP + H(+) = UDP-alpha-D-glucose + diphosphate [RHEA:19889]
